Galactose metabolism in Culicoidibacter larvae

Class: Carbohydrate metabolism. Proteins placed by automatic annotation (unreviewed entries).

Member: UDP-glucose 4-epimerase (EC 5.1.3.2). Genes: galE (FEZ08_04135, A0A5R8QDD1)
  UDP-alpha-D-glucose = UDP-alpha-D-galactose [RHEA:22168]
